AMP biosynthesis via de novo pathway in Stutzerimonas nosocomialis

Class: Purine metabolism. Proteins placed by automatic annotation (unreviewed entries).

Sub-pathway: AMP from IMP
Step 1 of 2: adenylosuccinate synthase (EC 6.3.4.4). Genes: purA (DN820_06520, A0A5R9QGY4)
  IMP + L-aspartate + GTP = N(6)-(1,2-dicarboxyethyl)-AMP + GDP + phosphate + 2 H(+) [RHEA:15753]
Step 2 of 2: adenylosuccinate lyase (EC 4.3.2.2). Genes: DN820_14620 (A0A5R9QC16)
  (2S)-2-[5-amino-1-(5-phospho-beta-D-ribosyl)imidazole-4-carboxamido]succinate = 5-amino-1-(5-phospho-beta-D-ribosyl)imidazole-4-carboxamide + fumarate [RHEA:23920]
  N(6)-(1,2-dicarboxyethyl)-AMP = fumarate + AMP [RHEA:16853]
